# Protein homeostasis > ubiquitin-proteasome system > ubiquitin-fold protein conjugation > ubiquitin conjugation (ubiquitylation) > ubiquitin-ligase E3 activities > RING-domain E3 ligase activities > RING-H2-class ligase activities > ubiquitin protein ligase (BRH)

Organism: Ananas comosus
Source: MapMan bin assignment (PLAZA 5.0)

Genes assigned to this bin (3):
- Aco015486
- Aco027894
- LOC109707677 (probable E3 ubiquitin-protein ligase RHA1A)

Identifier: 19.2.2.1.4.3.3.8
Parent bin: Protein homeostasis > ubiquitin-proteasome system > ubiquitin-fold protein conjugation > ubiquitin conjugation (ubiquitylation) > ubiquitin-ligase E3 activities > RING-domain E3 ligase activities > RING-H2-class ligase activities
